A KEGG organism pathway
Organism: Tenacibaculum vairaonense (Prokaryotes > Bacteria > Bacteroidota > Tenacibaculum)
Derived from the reference map by orthology, which does not show that the pathway is active here.
Only part of this genome's gene assignments is listed here.

## Reactions
D-Fructose 6-phosphate => D-Glucosamine 6-phosphate. L-Glutamine + D-Fructose 6-phosphate <=> L-Glutamate + D-Glucosamine 6-phosphate (R00768, EC 2.6.1.16). Catalysed by glutamine---fructose-6-phosphate transaminase (isomerizing): glmS (T19A02B_3185).
UDP-N-acetyl-alpha-D-glucosamine => UDP-N-acetyl-3-(1-carboxyvinyl)-D-glucosamine. Phosphoenolpyruvate + UDP-N-acetyl-alpha-D-glucosamine <=> UDP-N-acetyl-3-(1-carboxyvinyl)-D-glucosamine + Orthophosphate (R00660, EC 2.5.1.7). Catalysed by UDP-N-acetylglucosamine 1-carboxyvinyltransferase: murA (T19A02B_3919).
alpha-D-Glucose 6-phosphate <=> D-Glucose 1-phosphate. D-Glucose 1-phosphate <=> alpha-D-Glucose 6-phosphate (R00959, EC 5.4.2.2). Catalysed by phosphoglucomutase: pgcA (T19A02B_1071).
UDP-glucose => UDP-glucuronate. UDP-glucose + H2O + 2 NAD+ <=> UDP-glucuronate + 2 NADH + 2 H+ (R00286, EC 1.1.1.22). Catalysed by UDPglucose 6-dehydrogenase: udg (T19A02B_2373).
D-Mannose 1-phosphate <=> GDP-mannose. GTP + D-Mannose 1-phosphate <=> Diphosphate + GDP-mannose (R00885, EC 2.7.7.13). Catalysed by mannose-1-phosphate guanylyltransferase: T19A02B_2069.
UDP-glucose <=> UDP-alpha-D-galactose (R00291, EC 5.1.3.2). Catalysed by UDP-glucose 4-epimerase: galE (T19A02B_1497).
UDP-N-acetyl-alpha-D-glucosamine <=> UDP-N-acetyl-D-galactosamine (R00418, EC 5.1.3.7). Catalysed by UDP-N-acetylglucosamine/UDP-N-acetyl-alpha-D-glucosaminouronate 4-epimerase: vipB (T19A02B_2372).
N-Acetylmuramic acid 6-phosphate <=> N-Acetyl-D-glucosamine 6-phosphate. (R)-Lactate + N-Acetyl-D-glucosamine 6-phosphate <=> N-Acetylmuramic acid 6-phosphate + H2O (R08555, EC 4.2.1.126). Catalysed by N-acetylmuramic acid 6-phosphate etherase: murQ (T19A02B_0784).
alpha-D-Glucose 6-phosphate <=> beta-D-Fructose 6-phosphate (R02740, EC 5.3.1.9). Catalysed by glucose-6-phosphate isomerase: pgi (T19A02B_2803).
alpha-D-Glucose 6-phosphate <=> D-Fructose 6-phosphate (R13199, EC 5.3.1.9). Catalysed by glucose-6-phosphate isomerase: pgi.
D-Glucose 1-phosphate <=> ADP-glucose. ATP + D-Glucose 1-phosphate <=> Diphosphate + ADP-glucose (R00948, EC 2.7.7.27). Catalysed by glucose-1-phosphate adenylyltransferase: glgC (T19A02B_1959).

Name of this pathway: Amino sugar and nucleotide sugar metabolism - Tenacibaculum vairaonense
KEGG pathway tvai00520
Class: Metabolism > Glycan biosynthesis and metabolism

## Modules complete in this genome
GDP-Man biosynthesis, Fru-6P => GDP-Man (M01000)
